D-tagatose 6-phosphate degradation in Streptococcus downei MFe28

Class: Carbohydrate metabolism. Proteins placed by automatic annotation (unreviewed entries).

Sub-pathway: D-glyceraldehyde 3-phosphate and glycerone phosphate from D-tagatose 6-phosphate
Step 1 of 2: tagatose-6-phosphate kinase (EC 2.7.1.144). Genes: fruK (NCTC11391_01324, A0A380JFU4)
  D-tagatofuranose 6-phosphate + ATP = D-tagatofuranose 1,6-bisphosphate + ADP + H(+) [RHEA:12420]
Step 2 of 2: tagatose-bisphosphate aldolase (EC 4.1.2.40). Genes: lacD2 (NCTC11391_01170, A0A380JDG5)
  D-tagatofuranose 1,6-bisphosphate = D-glyceraldehyde 3-phosphate + dihydroxyacetone phosphate [RHEA:22948]
